Organism: Allobosea lathyri. Proteins placed by automatic annotation (unreviewed entries).

Sub-pathway: CMP-3-deoxy-D-manno-octulosonate from 3-deoxy-D-manno-octulosonate and CTP
Step 1 of 1: 3-deoxy-manno-octulosonate cytidylyltransferase (EC 2.7.7.38). Genes: kdsB (SAMN04488115_101332, A0A1H5SM10)
  3-deoxy-alpha-D-manno-oct-2-ulosonate + CTP = CMP-3-deoxy-beta-D-manno-octulosonate + diphosphate [RHEA:23448]

Pathway: CMP-3-deoxy-D-manno-octulosonate biosynthesis (nucleotide-sugar biosynthesis) in Allobosea lathyri.
